One subsystem of Path2Models BMID000000141814, a genome-scale metabolic model of Trypanosoma brucei brucei (strain 927/4 GUTat10.1): 7 reactions.
The model assigns no subsystems; reactions are grouped by the KEGG pathway of their KEGG reaction, so a group may be only a fragment of its pathway. Arrows are two-way because the pipeline did not curate directions.

reaction | equation | compartment | EC | gene rule | PMID
benzaldehyde:NADP+ oxidoreductase | H2O + benzaldehyde + NADP(+) ⇌ 2 H(+) + benzoate + NADPH | intracellular | 1.2.1.28, 1.2.1.5, 1.2.1.7 | - | -
Benzaldehyde:NAD+ oxidoreductase | H2O + benzaldehyde + NAD(+) ⇌ 2 H(+) + NADH(2-) + benzoate | intracellular | 1.17.1.4, 1.2.1.21, 1.2.1.24, 1.2.1.28, 1.2.1.29, 1.2.1.3, 1.2.1.36, 1.2.1.39, 1.2.1.5, 1.2.1.64, 1.5.1.12 | - | -
4-hydroxybenzaldehyde:NAD+ oxidoreductase | H2O + 4-hydroxybenzaldehyde + NAD(+) ⇌ 2 H(+) + NADH(2-) + 4-hydroxybenzoate | intracellular | 1.17.1.4, 1.2.1.28, 1.2.1.64, 1.2.1.67 | - | -
4-Hydroxybenzaldehyde:NADP+ oxidoreductase | H2O + NADP(+) + 4-hydroxybenzaldehyde ⇌ 2 H(+) + 4-hydroxybenzoate + NADPH | intracellular | 1.2.1.-, 1.2.1.64, 1.2.1.7 | - | -
toluene-4-sulfonate,NADH:oxygen oxidoreductase (3,4-hydroxylating, sulfite-forming) | H(+) + NADH(2-) + dioxygen + toluene-4-sulfonate ⇌ NAD(+) + HSO(3)(-) + 4-methylcatechol | intracellular | 1.14.12.- | - | -
Benzylsuccinate fumarate-lyase | toluene + fumarate(2-) ⇌ 2-benzylsuccinate(2-) | intracellular | 4.1.99.11 | - | -
R05599 | H2O + (E)-2-benzylidenesuccinyl-CoA(5-) ⇌ 2-carboxymethyl-3-hydroxyphenylpropionyl-CoA | intracellular | 4.2.1.- | - | -

Subsystem: Toluene degradation